Oxidative phosphorylation in Nitrosococcus watsonii C-113

Class: Energy metabolism. Proteins placed by automatic annotation (unreviewed entries).

Member: cytochrome-c oxidase (EC 7.1.1.9). Genes: Nwat_3098 (D8K4L4), Nwat_1133 (D8K590), Nwat_1349 (D8K5U0)
  4 Fe(II)-[cytochrome c] + O2 + 8 H(+)(in) = 4 Fe(III)-[cytochrome c] + 2 H2O + 4 H(+)(out) [RHEA:11436]
